Organism: Streptomyces turgidiscabies Car8. Proteins placed by automatic annotation (unreviewed entries).

Sub-pathway: (S)-tetrahydrodipicolinate from L-aspartate
Step 1 of 4: aspartate kinase (EC 2.7.2.4). Genes: STRTUCAR8_05100 (L7FJG3)
  L-aspartate + ATP = 4-phospho-L-aspartate + ADP [RHEA:23776]
Step 2 of 4: aspartate-semialdehyde dehydrogenase (EC 1.2.1.11). Genes: asd_1 (STRTUCAR8_03983, L7EVV3), asd_2 (STRTUCAR8_05099, L7FJH2)
  L-aspartate 4-semialdehyde + phosphate + NADP(+) = 4-phospho-L-aspartate + NADPH + H(+) [RHEA:24284]
Step 3 of 4: 4-hydroxy-tetrahydrodipicolinate synthase (EC 4.3.3.7). Genes: dapA_2 (STRTUCAR8_02769, L7EU03), dapA_1 (STRTUCAR8_07980, L7FFH9)
  L-aspartate 4-semialdehyde + pyruvate = (2S,4S)-4-hydroxy-2,3,4,5-tetrahydrodipicolinate + H2O + H(+) [RHEA:34171]
Step 4 of 4: 4-hydroxy-tetrahydrodipicolinate reductase (EC 1.17.1.8). Genes: dapB (STRTUCAR8_07975, L7FFI5)
  (S)-2,3,4,5-tetrahydrodipicolinate + NADP(+) + H2O = (2S,4S)-4-hydroxy-2,3,4,5-tetrahydrodipicolinate + NADPH + H(+) [RHEA:35331]
  (S)-2,3,4,5-tetrahydrodipicolinate + NAD(+) + H2O = (2S,4S)-4-hydroxy-2,3,4,5-tetrahydrodipicolinate + NADH + H(+) [RHEA:35323]

Sub-pathway: LL-2,6-diaminopimelate from (S)-tetrahydrodipicolinate (succinylase route)
Step 1 of 3: 2,3,4,5-tetrahydropyridine-2,6-dicarboxylate N-succinyltransferase (EC 2.3.1.117). Genes: dapD (STRTUCAR8_02771, L7EVS3)
  (S)-2,3,4,5-tetrahydrodipicolinate + succinyl-CoA + H2O = (S)-2-succinylamino-6-oxoheptanedioate + CoA [RHEA:17325]

Sub-pathway: DL-2,6-diaminopimelate from LL-2,6-diaminopimelate
Step 1 of 1: diaminopimelate epimerase (EC 5.1.1.7). Genes: dapF (STRTUCAR8_08036, L7F2E6)
  (2S,6S)-2,6-diaminopimelate = meso-2,6-diaminopimelate [RHEA:15393]

Sub-pathway: L-lysine from DL-2,6-diaminopimelate
Step 1 of 1: diaminopimelate decarboxylase (EC 4.1.1.20). Genes: lysA (STRTUCAR8_07499, L7EVC2)
  meso-2,6-diaminopimelate + H(+) = L-lysine + CO2 [RHEA:15101]

Pathway: L-lysine biosynthesis via DAP pathway (amino-acid biosynthesis) in Streptomyces turgidiscabies Car8.
